Galactose metabolism in Bifidobacteriaceae bacterium N170
Subsystem of 2021364.4 (emmamglass/bacterialvaginosis_interactions), a genome-scale metabolic model of Bifidobacteriaceae bacterium N170. It holds 5 reactions and 8 genes.
The model file names no subsystems; reactions are grouped by the subsystem or pathway that their identifiers have in BiGG, VMH, KEGG or MetaCyc, so a group may be only a fragment of its pathway.
Gene identifiers with a prefix, such as gvh:HMPREF9231_0082, appear to be sequence matches in KEGG and can belong to other species.

- Sucrose + H2O ⇌ D-Fructose + ALPHA-D-GLUCOSE in the cytosol. Sucrose Alpha-Glucohydrolase (EC 3.2.1.10, 3.2.1.20, 3.2.1.26), encoded by gvh:HMPREF9231_0082 or gwc:GWCH70_0704.
- beta-Lactose + H2O ⇌ beta D-Galactose + ALPHA-D-GLUCOSE in the cytosol. Lactose galactohydrolase (EC 3.2.1.108), encoded by lrs:PX52LOC_03356.
- D-Galactose 1-phosphate + UDP-glucose ⇌ UDP-galactose + Glucose-1-phosphate in the cytosol. UDPglucose:alpha-D-galactose-1-phosphate uridylyltransferase (EC 2.7.7.12), encoded by gvg:HMPREF0421_21097.
- UDP-galactose ⇌ UDP-D-galacto-1,4-furanose in the cytosol. UDP-D-galactopyranose furanomutase (EC 5.4.99.9), encoded by lacy:A4V08_23345 or gvg:HMPREF0421_20414.
- UDP-glucose ⇌ UDP-galactose in the cytosol. 4-epimerase (EC 5.1.3.2), encoded by gva:HMPREF0424_1119 or con:TQ29_09885.

Genes: lacy:A4V08_23345, gvg:HMPREF0421_20414, gvh:HMPREF9231_0082, gwc:GWCH70_0704, gvg:HMPREF0421_21097, gva:HMPREF0424_1119, con:TQ29_09885, lrs:PX52LOC_03356